Pathway: Methane metabolism - Treponema socranskii subsp. buccale
KEGG pathway tsk00680
Organism: Treponema socranskii subsp. buccale (Prokaryotes > Bacteria > Spirochaetota > Treponema)
Genes are placed on KEGG's reference pathway by orthology. The organism may not use every step.
Class: Metabolism > Energy metabolism

Methane is metabolized principally by methanotrophs and methanogens in the global carbon cycle. Methanotrophs consume methane as the only source of carbon, while methanogens produce methane as a metabolic byproduct. Methylotrophs, which are microorganisms that can obtain energy for growth by oxidizing one-carbon compounds, such as methanol and methane, are situated between methanotrophs and methanogens. Methanogens can obtain energy for growth by converting a limited number of substrates to methane under anaerobic conditions. Three types of methanogenic pathways are known: CO2 to methane, methanol to methane, and acetate to methane. Methanogens use 2-mercaptoethanesulfonate (CoM; coenzyme M) as the terminal methyl carrier in methanogenesis and have four enzymes for CoM biosynthesis. Coenzyme B-Coenzyme M heterodisulfide reductase (Hdr), requiring for the final reaction steps of methanogenic pathway, is divided into two types: cytoplasmic HdrABC in most methanogens and membrane-bound HdrED in Methanosarcina species. In methanotrophs and methyltrophs methane is oxidized to form formaldehyde, which is at the diverging point for further oxidation to CO2 for energy source and assimilation for biosynthesis. There are three pathways that convert formaldehyde to C2 or C3 compounds: serine pathway, ribulose monophosphate pathway, and xylulose monophosphate pathway. The first two pathways are found in prokaryotes and the third is found in yeast. As a special case of methylotrophs, various amines can be used as carbon sources in trimethylamine metabolism.

Serine biosynthesis, glycerate-3P => serine (module M00020, complete in this genome):
1. 3-Phospho-D-glycerate => 3-Phosphonooxypyruvate. 3-Phospho-D-glycerate + NAD+ <=> 3-Phosphonooxypyruvate + NADH + H+ (R01513, EC 1.1.1.95). Catalysed by D-3-phosphoglycerate dehydrogenase / 2-oxoglutarate reductase: HRI97_02005.
2. 3-Phosphonooxypyruvate => O-Phospho-L-serine. O-Phospho-L-serine + 2-Oxoglutarate <=> 3-Phosphonooxypyruvate + L-Glutamate (R04173, EC 2.6.1.52). Catalysed by phosphoserine aminotransferase: serC (HRI97_02000).
3. O-Phospho-L-serine => L-Serine. O-Phospho-L-serine + H2O <=> L-Serine + Orthophosphate (R00582, EC 3.1.3.3). Catalysed by phosphoserine / homoserine phosphotransferase: thrH (HRI97_01655).

Formaldehyde assimilation, ribulose monophosphate pathway (module M00345, partly present):
1. D-Ribulose 5-phosphate + Formaldehyde => D-arabino-Hex-3-ulose 6-phosphate. Reaction R05338. No gene is listed for this step.
2. D-arabino-Hex-3-ulose 6-phosphate => D-Fructose 6-phosphate. Reaction R05339. No gene is listed for this step.
3. D-Fructose 6-phosphate => D-Fructose 1,6-bisphosphate. ATP + D-Fructose 6-phosphate <=> ADP + D-Fructose 1,6-bisphosphate (R00756, EC 2.7.1.11). Catalysed by 6-phosphofructokinase 1: HRI97_01175.
4. D-Fructose 1,6-bisphosphate <=> D-Glyceraldehyde 3-phosphate. D-Fructose 1,6-bisphosphate <=> Glycerone phosphate + D-Glyceraldehyde 3-phosphate (R01068, EC 4.1.2.13). Catalysed by fructose-bisphosphate aldolase, class II: fba (HRI97_04665), HRI97_07610.

Further reactions:
  Glycine => L-Serine. 5,10-Methylenetetrahydrofolate + Glycine + H2O <=> Tetrahydrofolate + L-Serine (R00945, EC 2.1.2.1). Catalysed by glycine hydroxymethyltransferase: HRI97_10325.
  2-Phospho-D-glycerate <=> Phosphoenolpyruvate. 2-Phospho-D-glycerate <=> Phosphoenolpyruvate + H2O (R00658, EC 4.2.1.11). Catalysed by enolase 1/2/3: eno (HRI97_12155).
  Coenzyme M 7-mercaptoheptanoylthreonine-phosphate heterodisulfide => Coenzyme B + Coenzyme M. Coenzyme B + Coenzyme M + 2 Oxidized ferredoxin <=> Coenzyme M 7-mercaptoheptanoylthreonine-phosphate heterodisulfide + 2 Reduced ferredoxin + 2 H+ (R11931, EC 1.8.7.3). Catalysed by heterodisulfide reductase subunit A2: HRI97_05890.
  Coenzyme M 7-mercaptoheptanoylthreonine-phosphate heterodisulfide => Coenzyme B + Coenzyme M. Coenzyme B + Coenzyme M + 2 Coenzyme F420 + 2 Reduced ferredoxin + 2 H+ <=> Coenzyme M 7-mercaptoheptanoylthreonine-phosphate heterodisulfide + 2 Reduced coenzyme F420 + 2 Oxidized ferredoxin (R11928, EC 1.8.98.4). Catalysed by heterodisulfide reductase subunit A2: HRI97_05890.
  Coenzyme M 7-mercaptoheptanoylthreonine-phosphate heterodisulfide => Coenzyme B + Coenzyme M. Coenzyme B + Coenzyme M + 2 Reduced ferredoxin + 2 H+ <=> Coenzyme M 7-mercaptoheptanoylthreonine-phosphate heterodisulfide + 2 Oxidized ferredoxin + 2 Hydrogen (R11943, EC 1.8.98.5). Catalysed by heterodisulfide reductase subunit A2: HRI97_05890; F420-non-reducing hydrogenase iron-sulfur subunit: HRI97_05885.
  Coenzyme M 7-mercaptoheptanoylthreonine-phosphate heterodisulfide => Coenzyme B + Coenzyme M. Coenzyme B + Coenzyme M + 2 Reduced ferredoxin + 2 CO2 + 2 H+ <=> Coenzyme M 7-mercaptoheptanoylthreonine-phosphate heterodisulfide + 2 Oxidized ferredoxin + 2 Formate (R11944, EC 1.8.98.6). Catalysed by heterodisulfide reductase subunit A2: HRI97_05890; F420-non-reducing hydrogenase iron-sulfur subunit: HRI97_05885.
  Acetate <=> Acetyl phosphate. ATP + Acetate <=> ADP + Acetyl phosphate (R00315, EC 2.7.2.1). Catalysed by acetate kinase: HRI97_01375.
  Acetyl phosphate <=> Acetyl-CoA. Acetyl-CoA + Orthophosphate <=> CoA + Acetyl phosphate (R00230, EC 2.3.1.8). Catalysed by phosphate acetyltransferase: pta (HRI97_03760).
  Acetate <=> Acetyl-CoA. ATP + Acetate + CoA <=> AMP + Diphosphate + Acetyl-CoA (R00235, EC 6.2.1.1). Catalysed by acetyl-CoA synthetase: HRI97_01920.
  L-Serine => 5,10-Methylenetetrahydromethanopterin. L-Serine + 5,6,7,8-Tetrahydromethanopterin <=> 5,10-Methylenetetrahydromethanopterin + Glycine + H2O (R09099, EC 2.1.2.1). Catalysed by glycine hydroxymethyltransferase: HRI97_10325.
  2-Phospho-D-glycerate <=> 3-Phospho-D-glycerate (R01518, EC 5.4.2.11). Catalysed by 2,3-bisphosphoglycerate-dependent phosphoglycerate mutase: gpmA (HRI97_09935).

Modules complete in this genome:
  Serine biosynthesis, glycerate-3P => serine (M00020)
